Pathway: Nitrogen metabolism - Austrofundulus limnaeus (annual killifish)
KEGG pathway alim00910
Organism: Austrofundulus limnaeus (annual killifish) (Eukaryotes > Animals > Fishes > other Teleostei)
Genes are placed on KEGG's reference pathway by orthology. The organism may not use every step.
Class: Metabolism > Energy metabolism

The biological process of the nitrogen cycle is a complex interplay among different microorganisms catalyzing different reactions, where nitrogen is found in various oxidation states ranging from +5 in nitrate to -3 in ammonia. The core nitrogen cycle involves four reduction pathways and two oxidation pathways. Nitrogen fixation is the process of reducing atmospheric molecular nitrogen to ammonia, a biologically useful reduced form incorporated into amino acids and other vital compounds. The ability of fixing atmospheric nitrogen by the nitrogenase enzyme complex is present in restricted prokaryotes (diazotrophs). The other reduction pathways are assimilatory nitrate reduction and dissimilatory nitrate reduction both for conversion to ammonia, and denitrification. Denitrification is a respiration in which nitrate or nitrite is reduced as a terminal electron acceptor under low oxygen or anoxic conditions, producing gaseous nitrogen compounds (N2, NO and N2O) to the atmosphere. The two oxidation pathways are nitrification and anaerobic ammonium oxidation (anammox). Nitrification is the oxidation of ammonia (NH3) with oxygen into nitrite followed by the oxidation of nitrite into nitrate. The first step is performed by ammonia-oxidizing microorganisms (e.g., Nitrosomonas and Nitrosococcus) and the second step by nitrite-oxidizing microorganisms (e.g., Nitrobacter). Anammox is a biochemical process of oxidizing ammonium (NH4+) into dinitrogen gas (N2) using nitrite as an electron acceptor. It occurs in the anammoxosome, a membrane bound compartment inside the cytoplasm, of anammox bacteria (e.g., Planctomycetes).

Reactions:
  Ammonia => Carbamoyl phosphate. 2 ATP + Ammonia + CO2 + H2O <=> 2 ADP + Orthophosphate + Carbamoyl phosphate (R00149, EC 6.3.4.16). Catalysed by carbamoyl-phosphate synthase (ammonia): cps1 (106519746).
  Ammonia => L-Glutamine. ATP + L-Glutamate + Ammonia <=> ADP + Orthophosphate + L-Glutamine (R00253, EC 6.3.1.2). Catalysed by glutamine synthetase: glulb (106528814), 106529419, 106534396.
  L-Glutamate <=> Ammonia. L-Glutamate + NAD+ + H2O <=> 2-Oxoglutarate + Ammonia + NADH + H+ (R00243, EC 1.4.1.3). Catalysed by glutamate dehydrogenase (NAD(P)+): glud1b (106516630).
  L-Glutamate <=> Ammonia. L-Glutamate + NADP+ + H2O <=> 2-Oxoglutarate + Ammonia + NADPH + H+ (R00248, EC 1.4.1.3). Catalysed by glutamate dehydrogenase (NAD(P)+): glud1b.
  CO2 => HCO3-. HCO3- + H+ <=> CO2 + H2O (R10092, EC 4.2.1.1). Catalysed by carbonic anhydrase: ca7 (106513993), ca12 (106514390), car15 (106514477), ca14 (106515079), ca5a (106520246), ca8 (106524916), ca6 (106525958), 106525991; carbonic anhydrase 2: 106515565, cahz (106525964); carbonic anhydrase 4: ca4 (106512061), 106519376, 106521355, 106521357, 106523456, ca4a (106528040).
